CTP biosynthesis via de novo pathway in Nitratireductor arenosus

Class: Pyrimidine metabolism. Proteins placed by automatic annotation (unreviewed entries).

Sub-pathway: UDP from UMP (UMPK route)
Step 1 of 1: UMP kinase (EC 2.7.4.22). Genes: pyrH (GN330_11615, A0A844QIP1)
  UMP + ATP = UDP + ADP [RHEA:24400]

Sub-pathway: CTP from UDP
Step 2 of 2: CTP synthase (glutamine hydrolyzing) (EC 6.3.4.2). Genes: pyrG (GN330_17045, A0A844QG68)
  UTP + L-glutamine + ATP + H2O = CTP + L-glutamate + ADP + phosphate + 2 H(+) [RHEA:26426]
  L-glutamine + H2O = L-glutamate + NH4(+) [RHEA:15889]
  UTP + NH4(+) + ATP = CTP + ADP + phosphate + 2 H(+) [RHEA:16597]
